A KEGG organism pathway
Organism: Oxalobacter vibrioformis (Prokaryotes > Bacteria > Betaproteobacteria > Oxalobacter)
Projected from a reference pathway through KEGG orthologs, so not all of it need apply to this organism.
Only part of this genome's gene assignments is listed here.

## Reaction sequence 1
1) 5-Phospho-alpha-D-ribose 1-diphosphate <=> 1-(5-Phospho-D-ribosyl)-ATP. 1-(5-Phospho-D-ribosyl)-ATP + Diphosphate <=> ATP + 5-Phospho-alpha-D-ribose 1-diphosphate (R01071, EC 2.4.2.17). Catalysed by ATP phosphoribosyltransferase: hisG (NB640_07165); ATP phosphoribosyltransferase regulatory subunit: NB640_02885.
2) 1-(5-Phospho-D-ribosyl)-ATP => Phosphoribosyl-AMP. 1-(5-Phospho-D-ribosyl)-ATP + H2O <=> Phosphoribosyl-AMP + Diphosphate (R04035, EC 3.6.1.31). Catalysed by phosphoribosyl-ATP pyrophosphohydrolase: NB640_07125.
3) Phosphoribosyl-AMP => 5-(5-Phospho-D-ribosylaminoformimino)-1-(5-phosphoribosyl)-imidazole-4-carboxamide. Phosphoribosyl-AMP + H2O <=> 5-(5-Phospho-D-ribosylaminoformimino)-1-(5-phosphoribosyl)-imidazole-4-carboxamide (R04037, EC 3.5.4.19). Catalysed by phosphoribosyl-AMP cyclohydrolase: hisI (NB640_07130).
4) 5-(5-Phospho-D-ribosylaminoformimino)-1-(5-phosphoribosyl)-imidazole-4-carboxamide <=> N-(5'-Phospho-D-1'-ribulosylformimino)-5-amino-1-(5''-phospho-D-ribosyl)-4-imidazolecarboxamide (R04640, EC 5.3.1.16). Catalysed by phosphoribosylformimino-5-aminoimidazole carboxamide ribotide isomerase: hisA (NB640_07140).
5) N-(5'-Phospho-D-1'-ribulosylformimino)-5-amino-1-(5''-phospho-D-ribosyl)-4-imidazolecarboxamide => D-erythro-1-(Imidazol-4-yl)glycerol 3-phosphate. N-(5'-Phospho-D-1'-ribulosylformimino)-5-amino-1-(5''-phospho-D-ribosyl)-4-imidazolecarboxamide + L-Glutamine <=> D-erythro-1-(Imidazol-4-yl)glycerol 3-phosphate + 1-(5'-Phosphoribosyl)-5-amino-4-imidazolecarboxamide + L-Glutamate (R04558, EC 4.3.2.10). Catalysed by imidazole glycerol-phosphate synthase subunit HisF: hisF (NB640_07135); imidazole glycerol-phosphate synthase subunit HisH: hisH (NB640_07145).
6) D-erythro-1-(Imidazol-4-yl)glycerol 3-phosphate => 3-(Imidazol-4-yl)-2-oxopropyl phosphate. D-erythro-1-(Imidazol-4-yl)glycerol 3-phosphate <=> 3-(Imidazol-4-yl)-2-oxopropyl phosphate + H2O (R03457, EC 4.2.1.19). Catalysed by imidazoleglycerol-phosphate dehydratase: hisB (NB640_07150).
7) 3-(Imidazol-4-yl)-2-oxopropyl phosphate <=> L-Histidinol phosphate. L-Histidinol phosphate + 2-Oxoglutarate <=> 3-(Imidazol-4-yl)-2-oxopropyl phosphate + L-Glutamate (R03243, EC 2.6.1.9). Catalysed by histidinol-phosphate aminotransferase: hisC (NB640_07155), hisC (NB640_08800).
8) L-Histidinol phosphate => L-Histidinol. L-Histidinol phosphate + H2O <=> L-Histidinol + Orthophosphate (R03013, EC 3.1.3.15). Catalysed by histidinol-phosphatase: NB640_04890.
9) L-Histidinol => L-Histidinal. L-Histidinol + NAD+ <=> L-Histidinal + NADH + H+ (R03012, EC 1.1.1.23). Catalysed by histidinol dehydrogenase: hisD (NB640_07160).
10) L-Histidinal => L-Histidine. L-Histidinal + H2O + NAD+ <=> L-Histidine + NADH + H+ (R01163, EC 1.1.1.23). Catalysed by histidinol dehydrogenase: hisD.

## Further reactions
L-Glutamate + L-Cysteine => gamma-L-Glutamyl-L-cysteine. ATP + L-Glutamate + L-Cysteine <=> ADP + Orthophosphate + gamma-L-Glutamyl-L-cysteine (R00894, EC 6.3.2.2). Catalysed by glutamate---cysteine ligase: gshA (NB640_05955).
Imidazole-4-acetaldehyde => Imidazole-4-acetate. Imidazole-4-acetaldehyde + NAD+ + H2O <=> Imidazole-4-acetate + NADH + H+ (R04065, EC 1.2.1.3). Catalysed by aldehyde dehydrogenase (NAD+): NB640_08685.

This pathway is Histidine metabolism - Oxalobacter vibrioformis.
KEGG pathway ovb00340
Class: Metabolism > Amino acid metabolism

## Modules complete in this genome
Histidine biosynthesis, PRPP => histidine (M00026)
